(R)-mevalonate biosynthesis in Kockovaella imperatae

Class: Metabolic intermediate biosynthesis. Proteins placed by automatic annotation (unreviewed entries).

Sub-pathway: (R)-mevalonate from acetyl-CoA
Step 3 of 3: hydroxymethylglutaryl-CoA reductase (NADPH) (EC 1.1.1.34). Genes: BD324DRAFT_609291 (A0A1Y1UF05)
  (R)-mevalonate + 2 NADP(+) + CoA = (3S)-3-hydroxy-3-methylglutaryl-CoA + 2 NADPH + 2 H(+) [RHEA:15989]
